1,4-dihydroxy-2-naphthoate biosynthesis in Secundilactobacillus mixtipabuli

Class: Quinol/quinone metabolism. Proteins placed by automatic annotation (unreviewed entries).

Other members. Genes: rspA_1 (IWT30_00465, A0A1Z5IAG0)
